# DNA replication - Purpureocillium lilacinum
KEGG pathway plj03030
Organism: Purpureocillium lilacinum (Eukaryotes > Fungi > Ascomycetes > Sordariomycetes)
Derived from the reference map by orthology, which does not show that the pathway is active here.
Class: Genetic Information Processing > Replication and repair

## Genes
* PLICBS_008240 (90643315): uncharacterized protein [K03469; EC 3.1.26.4]
* PLICBS_004969 (28890683): replication factor A protein 1 [K07466]
* PLICBS_007259 (28885732): proliferating cell nuclear antigen [K04802]
* PLICBS_007621 (28886125): tripartite DNA replication factor [K10742; EC 5.6.2.3, 3.1.-.-]
* PLICBS_005236 (28883946): elongation of fatty acids protein 2 [K04799; EC 3.1.-.-]
* PLICBS_000701 (28883317): uncharacterized protein [K10747; EC 6.5.1.1, 6.5.1.6, 6.5.1.7]
* PLICBS_000735 (28883282): DNA-directed DNA polymerase alpha catalytic subunit pol1 [K02320; EC 2.7.7.7]
* PLICBS_009480 (28890141): DNA-directed DNA polymerase alpha subunit pol12 [K02321]
* PLICBS_005609 (28884343): uncharacterized protein [K02684; EC 2.7.7.102]
* PLICBS_006151 (28884966): uncharacterized protein [K02685]
* PLICBS_009341 (28890004): DNA-directed DNA polymerase delta [K02327; EC 2.7.7.7]
* PLICBS_009330 (28889992): uncharacterized protein [K02328]
* PLICBS_004673 (28891007): uncharacterized protein [K03504]
* PLICBS_008570 (28888948): uncharacterized protein [K03505]
* PLICBS_005537 (28884270): DNA polymerase epsilon catalytic subunit [K02324; EC 2.7.7.7]
* PLICBS_010354 (28891587): DNA-directed DNA polymerase epsilon, subunit B [K02325; EC 2.7.7.7]
* PLICBS_007120 (28885573): uncharacterized protein [K02326; EC 2.7.7.7]
* PLICBS_001116 (28882858): uncharacterized protein [K03506; EC 2.7.7.7]
* PLICBS_004017 (28891821): MCM DNA helicase complex subunit [K02540; EC 5.6.2.3]
* PLICBS_001245 (28882751): MCM DNA helicase complex subunit [K02541; EC 5.6.2.3]
* PLICBS_002455 (28887182): uncharacterized protein [K02212; EC 5.6.2.3]
* PLICBS_009465 (28890124): minichromosome maintenance protein 5 [K02209; EC 5.6.2.3]
* PLICBS_004679 (28890999): MCM DNA helicase complex subunit mcm6 [K02542; EC 5.6.2.3]
* PLICBS_002677 (28887429): mcm2-7 hexameric complex component [K02210; EC 5.6.2.3]
* PLICBS_000835 (28883169): replication factor A protein 2 [K10739]
* PLICBS_008958 (90643386): uncharacterized protein [K10740]
* PLICBS_008405 (28889127): uncharacterized protein [K10754]
* PLICBS_007091 (28885537): subunit of heteropentameric Replication factor C (RF-C) [K10755]
* PLICBS_009373 (28890036): replication factor C subunit 4 [K10755]
* PLICBS_008562 (28888956): uncharacterized protein [K10756]
* PLICBS_008403 (28889129): replication factor C (RF-C) subunit [K10756]
* PLICBS_008344 (28889189): uncharacterized protein [K10743; EC 3.1.26.4]
* PLICBS_004678 (28891001): uncharacterized protein [K10745]
